Vesicle trafficking > post-Golgi trafficking > clathrin coated vesicle (CCV) machinery > AP-4 vacuole cargo adaptor complex > small subunit sigma (AP4S)
Aquilegia oxysepala, MapMan bin assignment (PLAZA 5.0)

Identifier: 22.3.1.5.4
Parent bin: Vesicle trafficking > post-Golgi trafficking > clathrin coated vesicle (CCV) machinery > AP-4 vacuole cargo adaptor complex

Genes assigned to this bin (2):
- Aqoxy7G01359
- Aqoxy7G03958
